# XKR7
Organism: Homo sapiens
Evidence: text mining, prediction, high-throughput screens or automatic expansion of pathway diagrams; not curated as such by hand
Identifier: Q5GH72
Protein name: XK-related protein 7

Text-mined or predicted regulation:
- Transcription factors without a cited paper, each regulates transcription of XKR7: CTCF, E2F1, EGR1, ESR1, ETS1, GATA3, HNF4A, PRDM14, STAT1 [PAZAR, DoRothEA confidence D]; REST [ENCODE-proximal, ReMap, DoRothEA confidence D]; SIN3A [ENCODE-proximal]; ZNF197 [ReMap, DoRothEA confidence D]

Intercellular roles and location: plasma membrane, transmembrane, transporter